Carbohydrates and related molecules in Mycobacterium fallax DSM 44179
Subsystem of EMBL GEMs Mycobacterium fallax DSM 44179, a genome-scale metabolic model of Mycobacterium fallax DSM 44179. It holds 6 reactions and 2 genes.
The model file names no subsystems; reactions are grouped by the subsystem or pathway that their identifiers have in BiGG, VMH, KEGG or MetaCyc, so a group may be only a fragment of its pathway.

- H2O + NAD+ + Propanal => 2 H+ + NADH + Propionate (n-C3:0) in the cytosol. Aldehyde dehydrogenase  propanal  NAD, encoded by WP_085097433.1.
- H2O + NAD+ + Aminoacetaldehyde => Glycine + H+ + NADH in the cytosol. Aldehyde dehydrogenase  aminoacetaldehyde  NAD, encoded by WP_085097433.1.
- H2O + NAD+ + Hexanal => 2 H+ + Hexanoate (n-C6:0) + NADH in the cytosol. Aldehyde dehydrogenase  hexanal  NAD (EC 1.2.1.3, 1.2.1.36, 1.2.1.48), encoded by WP_085097433.1.
- 2 Glyoxylate + H+ => CO2 + 2 Hydroxy 3 oxopropanoate in the cytosol. Glyoxalate carboligase (EC 4.1.1.47), no gene assigned.
- (R)-Glycerate + NAD+ <=> H+ + NADH + 2 Hydroxy 3 oxopropanoate in the cytosol. 2 hydroxy 3 oxopropionate reductase  NAD (EC 1.1.1, 1.1.1.60), encoded by WP_085093439.1.
- ATP + 2-Inosose => ADP + Dihydroxyacetone phosphate + 2 H+ + Malonate semialdehyde in the cytosol. Inositol catabolic reactions  lumped, no gene assigned.